Organism: Micromonospora inyonensis. Proteins placed by automatic annotation (unreviewed entries).

Member: aconitate hydratase (EC 4.2.1.3). Genes: GA0074694_3896 (A0A1C6S4B7)
  citrate = D-threo-isocitrate [RHEA:10336]
Member: 3-isopropylmalate dehydratase (EC 4.2.1.33). Genes: leuC (GA0074694_2967, A0A1C6RT47)
  (2R,3S)-3-isopropylmalate = (2S)-2-isopropylmalate [RHEA:32287]

Pathway: propanoate degradation (organic acid metabolism) in Micromonospora inyonensis.
